Path2Models BMID000000142080: Alanine, aspartate and glutamate metabolism
Organism: Borrelia crocidurae (strain Achema)
4 reactions and 4 genes.
The model assigns no subsystems; reactions are grouped by the KEGG pathway of their KEGG reaction, so a group may be only a fragment of its pathway. Arrows are two-way because the pipeline did not curate directions.

1. N6-(1,2-dicarboxyethyl)AMP AMP-lyase (fumarate-forming) (MNXR514_i), EC 4.3.2.2
   AMP + fumarate(2-) ⇌ N(6)-(1,2-dicarboxylatoethyl)-AMP(4-)  (intracellular)
   Genes: Q7M_430

2. IMP:L-aspartate ligase (GDP-forming) (MNXR54990_i), EC 6.3.4.4
   H(+) + IMP(2-) + L-aspartate(1-) + GTP ⇌ 2 H(+) + GDP(2-) + N(6)-(1,2-dicarboxylatoethyl)-AMP(4-) + phosphate  (intracellular)
   Genes: Q7M_429

3. L-glutamine:D-fructose-6-phosphate isomerase (deaminating) (MNXR37162_i), EC 2.6.1.16
   L-glutamine zwitterion + beta-D-fructofuranose 6-phosphate(2-) ⇌ 2-ammonio-2-deoxy-D-glucopyranose 6-phosphate(1-) + L-glutamate  (intracellular)
   Genes: Q7M_154

4. Carbon-dioxide:ammonia ligase (ADP-forming,carbamate-phosphorylating) (MNXR6370_i), EC 6.3.4.16
   3 H(+) + carbamoyl phosphate(2-) + 2 ADP + phosphate ⇌ CO(2) + NH4(+) + H2O + 2 ATP  (intracellular)
   Genes: Q7M_864